# Vesicle trafficking > multi-pathway trafficking regulation > clathrin coated vesicle (CCV) machinery > clathrin triskelion structure > light chain

Organism: Solanum lycopersicum
Source: MapMan bin assignment (MapMan store resource 539)

Genes assigned to this bin (3):
- LOC101250146 (clathrin light chain 2)
- LOC101263919 (clathrin light chain 1)
- Solyc03g006510

Identifier: 22.5.1.1.2
Parent bin: Vesicle trafficking > multi-pathway trafficking regulation > clathrin coated vesicle (CCV) machinery > clathrin triskelion structure
